Organism: Effusibacillus dendaii. Proteins placed by automatic annotation (unreviewed entries).

Sub-pathway: NH(3) and pyruvate from L-alanine
Step 1 of 1: alanine dehydrogenase (EC 1.4.1.1). Genes: ald (skT53_08120, A0A7I8D760)
  L-alanine + NAD(+) + H2O = pyruvate + NH4(+) + NADH + H(+) [RHEA:18405]

Pathway: L-alanine degradation via dehydrogenase pathway (amino-acid degradation) in Effusibacillus dendaii.
